L-methionine biosynthesis via de novo pathway in Arthrobotrys flagrans

Class: Amino-acid biosynthesis. Proteins placed by automatic annotation (unreviewed entries).

Sub-pathway: L-homoserine from L-aspartate
Step 2 of 3: aspartate-semialdehyde dehydrogenase (EC 1.2.1.11). Genes: DFL_001047 (A0A437AG26)
  L-aspartate 4-semialdehyde + phosphate + NADP(+) = 4-phospho-L-aspartate + NADPH + H(+) [RHEA:24284]
Step 3 of 3: homoserine dehydrogenase (EC 1.1.1.3). Genes: DFL_007302 (A0A436ZVM4)
  L-homoserine + NADP(+) = L-aspartate 4-semialdehyde + NADPH + H(+) [RHEA:15761]

Not placed at a step:
Other members. Genes: DFL_000299 (A0A437ADC1)
